Organism: Planococcus lenghuensis. Proteins placed by automatic annotation (unreviewed entries).

Sub-pathway: 2-amino-4-hydroxy-6-hydroxymethyl-7,8-dihydropteridine diphosphate from 7,8-dihydroneopterin triphosphate
Step 3 of 4: dihydroneopterin aldolase (EC 4.1.2.25). Genes: B0X71_00330 (A0A1Q2KVN0)
  7,8-dihydroneopterin = 6-hydroxymethyl-7,8-dihydropterin + glycolaldehyde [RHEA:10540]
Step 4 of 4: 2-amino-4-hydroxy-6-hydroxymethyldihydropteridine diphosphokinase (EC 2.7.6.3). Genes: B0X71_00335 (A0A1Q2KUA6)
  6-hydroxymethyl-7,8-dihydropterin + ATP = (7,8-dihydropterin-6-yl)methyl diphosphate + AMP + H(+) [RHEA:11412]

Sub-pathway: 7,8-dihydrofolate from 2-amino-4-hydroxy-6-hydroxymethyl-7,8-dihydropteridine diphosphate and 4-aminobenzoate
Step 1 of 2: dihydropteroate synthase (EC 2.5.1.15). Genes: B0X71_00325 (A0A1Q2KU74)
  (7,8-dihydropterin-6-yl)methyl diphosphate + 4-aminobenzoate = 7,8-dihydropteroate + diphosphate [RHEA:19949]

Sub-pathway: 5,6,7,8-tetrahydrofolate from 7,8-dihydrofolate
Step 1 of 1: dihydrofolate reductase (EC 1.5.1.3). Genes: B0X71_10850 (A0A1Q2KZA4)
  (6S)-5,6,7,8-tetrahydrofolate + NADP(+) = 7,8-dihydrofolate + NADPH + H(+) [RHEA:15009]

Pathway: tetrahydrofolate biosynthesis (cofactor biosynthesis) in Planococcus lenghuensis.
